Lipopolysaccharide biosynthesis in Riemerella columbipharyngis

Class: Bacterial outer membrane biogenesis. Proteins placed by automatic annotation (unreviewed entries).

Member: 3-deoxy-8-phosphooctulonate synthase (EC 2.5.1.55). Genes: SAMN05421544_10747 (A0A1G7C5X9)
  D-arabinose 5-phosphate + phosphoenolpyruvate + H2O = 3-deoxy-alpha-D-manno-2-octulosonate-8-phosphate + phosphate [RHEA:14053]
